Pathway: Glutathione metabolism - Arthrobacter agilis
KEGG pathway aagi00480
Organism: Arthrobacter agilis (Prokaryotes > Bacteria > Actinomycetota > Arthrobacter)
Genes are placed on KEGG's reference pathway by orthology. The organism may not use every step.
Only part of this genome's gene assignments is listed here.
Class: Metabolism > Metabolism of other amino acids

## Reactions
  L-Glutamate => gamma-L-Glutamyl-L-cysteine. ATP + L-Glutamate + L-Cysteine <=> ADP + Orthophosphate + gamma-L-Glutamyl-L-cysteine (R00894, EC 6.3.2.2). Catalysed by glutamate---cysteine ligase / carboxylate-amine ligase: ybdK_1 (NCTC2676_1_01980), ybdK_2 (NCTC2676_1_02219).
  5-Oxoproline => L-Glutamate. ATP + 5-Oxoproline + 2 H2O <=> ADP + Orthophosphate + L-Glutamate (R00251, EC 3.5.2.9). Catalysed by 5-oxoprolinase (ATP-hydrolysing) subunit A: NCTC2676_1_02981.
  Glutathione => Glutathione disulfide. Hydrogen peroxide + 2 Glutathione <=> Glutathione disulfide + 2 H2O (R00274, EC 1.11.1.9). Catalysed by glutathione peroxidase: bsaA (NCTC2676_1_00337).
  Glutathione => Cys-Gly + L-Glutamate. Glutathione + H2O <=> Cys-Gly + L-Glutamate (R00494, EC 3.4.19.13). Catalysed by gamma-glutamyltranspeptidase / glutathione hydrolase: ywrD (NCTC2676_1_00670), NCTC2676_1_01708.
  Cys-Gly => Glycine + L-Cysteine. Cys-Gly + H2O <=> L-Cysteine + Glycine (R00899, EC 3.4.11.1, 3.4.11.2). Catalysed by leucyl aminopeptidase: pepA (NCTC2676_1_01120); aminopeptidase N: pepN_1 (NCTC2676_1_01337), pepN_2 (NCTC2676_1_01622).
  Glutathione + L-Amino acid => (5-L-Glutamyl)-L-amino acid + Cys-Gly. Glutathione + L-Amino acid <=> Cys-Gly + (5-L-Glutamyl)-L-amino acid (R01262, EC 2.3.2.2). Catalysed by gamma-glutamyltranspeptidase / glutathione hydrolase: ywrD, NCTC2676_1_01708.
  R-S-Glutathione => R-S-Cysteinylglycine + L-Glutamate. R-S-Glutathione + H2O <=> R-S-Cysteinylglycine + L-Glutamate (R03916, EC 2.3.2.2). Catalysed by gamma-glutamyltranspeptidase / glutathione hydrolase: ywrD, NCTC2676_1_01708.
  R-S-Cysteinylglycine => S-Substituted L-cysteine + Glycine. R-S-Cysteinylglycine + H2O <=> S-Substituted L-cysteine + Glycine (R04951, EC 3.4.11.1, 3.4.11.2). Catalysed by leucyl aminopeptidase: pepA; aminopeptidase N: pepN_1, pepN_2.
  NADP+ => NADPH. Isocitrate + NADP+ <=> 2-Oxoglutarate + CO2 + NADPH + H+ (R00267, EC 1.1.1.42). Catalysed by isocitrate dehydrogenase: icd (NCTC2676_1_00695).
  NADP+ => NADPH. 6-Phospho-D-gluconate + NADP+ <=> D-Ribulose 5-phosphate + CO2 + NADPH + H+ (R01528, EC 1.1.1.44). Catalysed by 6-phosphogluconate dehydrogenase: yqjI (NCTC2676_1_00003), gnd (NCTC2676_1_01648).
  NADP+ => NADPH. beta-D-Glucose 6-phosphate + NADP+ <=> D-Glucono-1,5-lactone 6-phosphate + NADPH + H+ (R02736, EC 1.1.1.363, 1.1.1.49). Catalysed by glucose-6-phosphate 1-dehydrogenase: zwf_1 (NCTC2676_1_01307), zwf_2 (NCTC2676_1_01681).
